Pathway: Xylene degradation - Paenalkalicoccus suaedae
KEGG pathway psua00622
Organism: Paenalkalicoccus suaedae (Prokaryotes > Bacteria > Bacilli > Paenalkalicoccus)
The steps and any description are KEGG's general ones. This genome's genes are matched to them by orthology.
Class: Metabolism > Xenobiotics biodegradation and metabolism

[Reactions]
* 4-Methylcatechol => 2-Hydroxy-5-methyl-cis,cis-muconic semialdehyde. 4-Methylcatechol + Oxygen <=> 2-Hydroxy-5-methyl-cis,cis-muconic semialdehyde (R05295, EC 1.13.11.2). Catalysed by catechol 2,3-dioxygenase: FLK61_25400.
* 2-Hydroxy-5-methyl-cis,cis-muconate <=> 2-Oxo-5-methyl-cis-muconate (R05389, EC 5.3.2.6). Catalysed by 4-oxalocrotonate tautomerase: FLK61_40105.
* 2,3-Dihydroxytoluene => 2-Hydroxy-6-keto-2,4-heptadienoate. 2,3-Dihydroxytoluene + Oxygen <=> 2-Hydroxy-6-keto-2,4-heptadienoate (R04089, EC 1.13.11.2). Catalysed by catechol 2,3-dioxygenase: FLK61_25400.
